Vitamin B6 metabolism - Proteus sp. CD3
KEGG pathway prot00750
Organism: Proteus sp. CD3 (Prokaryotes > Bacteria > Enterobacteria > Proteus)
Genes are placed on KEGG's reference pathway by orthology. The organism may not use every step.
Class: Metabolism > Metabolism of cofactors and vitamins

[Pyridoxal phosphate biosynthesis, erythrose-4P => pyridoxal-P (module M00124, complete in this genome)]
(1) D-Erythrose 4-phosphate <=> 4-Phospho-D-erythronate. D-Erythrose 4-phosphate + NAD+ + H2O <=> 4-Phospho-D-erythronate + NADH + H+ (R01825, EC 1.2.1.72). Catalysed by D-erythrose 4-phosphate dehydrogenase: BTA34_02865.
(2) 4-Phospho-D-erythronate <=> 2-Oxo-3-hydroxy-4-phosphobutanoate. 4-Phospho-D-erythronate + NAD+ <=> 2-Oxo-3-hydroxy-4-phosphobutanoate + NADH + H+ (R04210, EC 1.1.1.290). Catalysed by erythronate-4-phosphate dehydrogenase: BTA34_10615.
(3) 2-Oxo-3-hydroxy-4-phosphobutanoate <=> O-Phospho-4-hydroxy-L-threonine. O-Phospho-4-hydroxy-L-threonine + 2-Oxoglutarate <=> 2-Oxo-3-hydroxy-4-phosphobutanoate + L-Glutamate (R05085, EC 2.6.1.52). Catalysed by phosphoserine aminotransferase: BTA34_04800.
(4) O-Phospho-4-hydroxy-L-threonine => 2-Amino-3-oxo-4-phosphonooxybutyrate. O-Phospho-4-hydroxy-L-threonine + NAD+ <=> 2-Amino-3-oxo-4-phosphonooxybutyrate + NADH + H+ (R05681, EC 1.1.1.262). Catalysed by 4-hydroxythreonine-4-phosphate dehydrogenase: BTA34_13505.
(5) 2-Amino-3-oxo-4-phosphonooxybutyrate => 3-Amino-2-oxopropyl phosphate. 2-Amino-3-oxo-4-phosphonooxybutyrate <=> 3-Amino-2-oxopropyl phosphate + CO2 (R07406, EC 1.1.1.262). Catalysed by 4-hydroxythreonine-4-phosphate dehydrogenase: BTA34_13505.
(6) 3-Amino-2-oxopropyl phosphate => Pyridoxine phosphate. 3-Amino-2-oxopropyl phosphate + 1-Deoxy-D-xylulose 5-phosphate <=> Pyridoxine phosphate + Orthophosphate + 2 H2O (R05838, EC 2.6.99.2). Catalysed by pyridoxine 5-phosphate synthase: BTA34_11185.
(7) Pyridoxine phosphate => Pyridoxal phosphate. Pyridoxine phosphate + Oxygen <=> Hydrogen peroxide + Pyridoxal phosphate (R00278, EC 1.4.3.5). Catalysed by pyridoxamine 5'-phosphate oxidase: BTA34_06725.

[Further reactions]
- O-Phospho-4-hydroxy-L-threonine => 4-Hydroxy-L-threonine. O-Phospho-4-hydroxy-L-threonine + H2O <=> 4-Hydroxy-L-threonine + Orthophosphate (R05086, EC 4.2.3.1). Catalysed by threonine synthase: BTA34_01690.
- Pyridoxal => Pyridoxal phosphate. ATP + Pyridoxal <=> ADP + Pyridoxal phosphate (R00174, EC 2.7.1.35). Catalysed by pyridoxine kinase: BTA34_06735.
- Pyridoxal phosphate => Pyridoxal. Pyridoxal phosphate + H2O <=> Pyridoxal + Orthophosphate (R00173, EC 3.1.3.74). Catalysed by pyridoxal phosphatase: BTA34_04205; sugar-phosphatase / pyridoxal phosphatase: BTA34_17980.
- Pyridoxine <=> Pyridoxal. Pyridoxine + Oxygen <=> Pyridoxal + Hydrogen peroxide (R01711, EC 1.4.3.5). Catalysed by pyridoxamine 5'-phosphate oxidase: BTA34_06725.
- Pyridoxine => Pyridoxine phosphate. ATP + Pyridoxine <=> ADP + Pyridoxine phosphate (R01909, EC 2.7.1.35). Catalysed by pyridoxine kinase: BTA34_06735.
- Pyridoxine phosphate => Pyridoxine. Pyridoxine + Orthophosphate <=> Pyridoxine phosphate + H2O (R01911, EC 3.1.3.74). Catalysed by sugar-phosphatase / pyridoxal phosphatase: BTA34_17980.
- Pyridoxamine phosphate => Pyridoxal phosphate. Pyridoxamine phosphate + H2O + Oxygen <=> Pyridoxal phosphate + Ammonia + Hydrogen peroxide (R00277, EC 1.4.3.5). Catalysed by pyridoxamine 5'-phosphate oxidase: BTA34_06725.
- Pyridoxamine <=> Pyridoxal. Pyridoxamine + H2O + Oxygen <=> Pyridoxal + Ammonia + Hydrogen peroxide (R01710, EC 1.4.3.5). Catalysed by pyridoxamine 5'-phosphate oxidase: BTA34_06725.
- Pyridoxamine => Pyridoxamine phosphate. ATP + Pyridoxamine <=> ADP + Pyridoxamine phosphate (R02493, EC 2.7.1.35). Catalysed by pyridoxine kinase: BTA34_06735.

[Modules complete in this genome]
- Pyridoxal phosphate biosynthesis, erythrose-4P => pyridoxal-P (M00124)
